Synthesis and degradation of ketone bodies in Eremothecium sinecaudum
Subsystem of ecModel (Yeast-Species-GEMs, ec_Eremothecium_sinecaudum_GEM), a genome-scale metabolic model of Eremothecium sinecaudum. It holds 6 reactions and 2 genes.

reaction | equation | compartment | EC | gene rule | PMID
r_0103: acetyl-CoA C-acetyltransferase | 2 acetyl-CoA => acetoacetyl-CoA + coenzyme A | cytoplasm | 2.3.1.9 | ERG10 | -
r_0103_REV: acetyl-CoA C-acetyltransferase (reversible) | acetoacetyl-CoA + coenzyme A => 2 acetyl-CoA | cytoplasm | 2.3.1.9 | ERG10 | -
r_0559No1: hydroxymethylglutaryl CoA synthase (No1) | acetoacetyl-CoA + acetyl-CoA + H2O + 0.00066934 prot_A0A0X8HU50 => 3-hydroxy-3-methylglutaryl-CoA + coenzyme A + H+ | cytoplasm | - | ERG13 | -
r_0104: acetyl-CoA C-acetyltransferase | 2 acetyl-CoA => acetoacetyl-CoA + coenzyme A | mitochondrion | 2.3.1.9 | ERG10 | -
r_0104_REV: acetyl-CoA C-acetyltransferase (reversible) | acetoacetyl-CoA + coenzyme A => 2 acetyl-CoA | mitochondrion | 2.3.1.9 | ERG10 | -
r_0560No1: hydroxymethylglutaryl CoA synthase (No1) | acetoacetyl-CoA [mitochondrion] + acetyl-CoA [mitochondrion] + H2O [mitochondrion] + 0.00066934 prot_A0A0X8HU50 [cytoplasm] => 3-hydroxy-3-methylglutaryl-CoA [mitochondrion] + coenzyme A [mitochondrion] + H+ [mitochondrion] | several | - | ERG13 | -

Genes: ERG10, ERG13